L-valine degradation in Sphingomonas jatrophae

Class: Amino-acid degradation. Proteins placed by automatic annotation (unreviewed entries).

Member: 3-hydroxyisobutyrate dehydrogenase (EC 1.1.1.31). Genes: SAMN05192580_2812 (A0A1I6LJ97)
  3-hydroxy-2-methylpropanoate + NAD(+) = 2-methyl-3-oxopropanoate + NADH + H(+) [RHEA:17681]
